Adenosylcobalamin biosynthesis in Sulfurisphaera ohwakuensis

Class: Cofactor biosynthesis. Proteins placed by automatic annotation (unreviewed entries).

Sub-pathway: cob(II)yrinate a,c-diamide from sirohydrochlorin (anaerobic route)
Step 1 of 10: sirohydrochlorin cobaltochelatase (EC 4.99.1.3). Genes: cbiX (D1869_01645, A0A650CDW8)
  Co-sirohydrochlorin + 2 H(+) = sirohydrochlorin + Co(2+) [RHEA:15893]
Step 6 of 10: cobalt-precorrin-5B (C(1))-methyltransferase (EC 2.1.1.195). Genes: cbiD (D1869_10285, A0A650CID9)
  Co-precorrin-5B + S-adenosyl-L-methionine = Co-precorrin-6A + S-adenosyl-L-homocysteine [RHEA:26285]
Step 8 of 10: cobalt-precorrin-6B (C(15))-methyltransferase [decarboxylating] (EC 2.1.1.196). Genes: cbiT (D1869_10280, A0A650CI97)
  Co-precorrin-6B + S-adenosyl-L-methionine = Co-precorrin-7 + S-adenosyl-L-homocysteine + CO2 [RHEA:36067]
Step 10 of 10: cobyrinate a,c-diamide synthase (glutamine-hydrolyzing) (EC 6.3.5.11). Genes: cbiA (D1869_01670, A0A650CEE2)
  cob(II)yrinate + 2 L-glutamine + 2 ATP + 2 H2O = cob(II)yrinate a,c diamide + 2 L-glutamate + 2 ADP + 2 phosphate + 2 H(+) [RHEA:26289]

Sub-pathway: adenosylcobalamin from cob(II)yrinate a,c-diamide
Step 7 of 7: adenosylcobinamide-GDP ribazoletransferase (EC 2.7.8.26). Genes: cobS (D1869_12850, A0A650CJG2)
  alpha-ribazole + adenosylcob(III)inamide-GDP = adenosylcob(III)alamin + GMP + H(+) [RHEA:16049]
  alpha-ribazole 5'-phosphate + adenosylcob(III)inamide-GDP = adenosylcob(III)alamin 5'-phosphate + GMP + H(+) [RHEA:23560]

Not placed at a step:
Other members. Genes: D1869_10275 (A0A650CI48), D1869_10290 (A0A650CI52), cobM (D1869_10270, A0A650CI89), D1869_10300 (A0A650CIN6), cobQ (D1869_12855, A0A650CJF0), cobD (D1869_12845, A0A650CJL7), D1869_10295 (A0A650CL06)
